A KEGG organism pathway
Organism: Streptomyces rochei (Prokaryotes > Bacteria > Actinomycetota > Streptomyces)
The steps and any description are KEGG's general ones. This genome's genes are matched to them by orthology.

[Reaction sequence 1]
1. L-Aspartate => 4-Phospho-L-aspartate. ATP + L-Aspartate <=> ADP + 4-Phospho-L-aspartate (R00480, EC 2.7.2.4). Catalysed by aspartate kinase: SRO_3449.
2. 4-Phospho-L-aspartate => L-Aspartate 4-semialdehyde. L-Aspartate 4-semialdehyde + Orthophosphate + NADP+ <=> 4-Phospho-L-aspartate + NADPH + H+ (R02291, EC 1.2.1.11). Catalysed by aspartate-semialdehyde dehydrogenase: SRO_3448, SRO_4804.
3. L-Aspartate 4-semialdehyde <=> L-Homoserine. L-Homoserine + NAD+ <=> L-Aspartate 4-semialdehyde + NADH + H+ (R01773, EC 1.1.1.3). Catalysed by homoserine dehydrogenase: SRO_2483. Alternatively: L-Homoserine + NADP+ <=> L-Aspartate 4-semialdehyde + NADPH + H+ (R01775, EC 1.1.1.3). Catalysed by homoserine dehydrogenase: SRO_2483.
4. L-Homoserine => O-Phospho-L-homoserine. ATP + L-Homoserine <=> ADP + O-Phospho-L-homoserine (R01771, EC 2.7.1.39). Catalysed by homoserine kinase: SRO_2481.
5. O-Phospho-L-homoserine => L-Threonine. O-Phospho-L-homoserine + H2O <=> L-Threonine + Orthophosphate (R01466, EC 4.2.3.1). Catalysed by threonine synthase: SRO_2482, SRO_4070.

[Reaction sequence 2]
1. L-Aspartate => 4-Phospho-L-aspartate. Reaction R00480 (SRO_3449), as in step 1 of reaction sequence 1.
2. 4-Phospho-L-aspartate => L-Aspartate 4-semialdehyde. Reaction R02291 (SRO_3448, SRO_4804), as in step 2 of reaction sequence 1.
3. L-Aspartate 4-semialdehyde => L-2,4-Diaminobutanoate. L-Glutamate + L-Aspartate 4-semialdehyde <=> 2-Oxoglutarate + L-2,4-Diaminobutanoate (R06977, EC 2.6.1.76). Catalysed by diaminobutyrate-2-oxoglutarate transaminase: SRO_2038, SRO_5594.
4. L-2,4-Diaminobutanoate => N(gamma)-Acetyldiaminobutyrate. L-2,4-Diaminobutanoate + Acetyl-CoA <=> N(gamma)-Acetyldiaminobutyrate + CoA (R06978, EC 2.3.1.178). Catalysed by L-2,4-diaminobutyric acid acetyltransferase: SRO_5595.
5. N(gamma)-Acetyldiaminobutyrate => Ectoine. N(gamma)-Acetyldiaminobutyrate <=> H2O + Ectoine (R06979, EC 4.2.1.108). Catalysed by L-ectoine synthase: SRO_5593, SRO_6333.

[Reaction sequence 3]
1. 3-Phospho-D-glycerate <=> 3-Phosphonooxypyruvate. 3-Phospho-D-glycerate + NAD+ <=> 3-Phosphonooxypyruvate + NADH + H+ (R01513, EC 1.1.1.95). Catalysed by D-3-phosphoglycerate dehydrogenase / 2-oxoglutarate reductase: SRO_1601, SRO_2316, SRO_3365, SRO_4817.
2. 3-Phosphonooxypyruvate <=> O-Phospho-L-serine. O-Phospho-L-serine + 2-Oxoglutarate <=> 3-Phosphonooxypyruvate + L-Glutamate (R04173, EC 2.6.1.52). Catalysed by phosphoserine aminotransferase: SRO_4125.
3. O-Phospho-L-serine => L-Serine. O-Phospho-L-serine + H2O <=> L-Serine + Orthophosphate (R00582, EC 3.1.3.3). Catalysed by phosphoserine phosphatase: SRO_5661.

[Reaction sequence 4]
1. Glycine + Lipoylprotein <=> [Protein]-S8-aminomethyldihydrolipoyllysine + CO2 (R03425, EC 1.4.4.2). Catalysed by glycine cleavage system P protein (glycine dehydrogenase): SRO_6112.
2. [Protein]-S8-aminomethyldihydrolipoyllysine + Tetrahydrofolate <=> Dihydrolipoylprotein + 5,10-Methylenetetrahydrofolate + Ammonia (R04125, EC 2.1.2.10). Catalysed by glycine cleavage system T protein (aminomethyltransferase): SRO_2365.
3. Dihydrolipoylprotein => Lipoylprotein. Dihydrolipoylprotein + NAD+ <=> Lipoylprotein + NADH + H+ (R03815, EC 1.8.1.4). Catalysed by dihydrolipoyl dehydrogenase: SRO_1726, SRO_5281.
4. From the substrate of step 2: Glycine + Tetrahydrofolate => Ammonia + 5,10-Methylenetetrahydrofolate. Glycine + Tetrahydrofolate + NAD+ <=> 5,10-Methylenetetrahydrofolate + Ammonia + CO2 + NADH + H+ (R01221, EC 1.4.1.27). Catalysed by glycine cleavage system P protein (glycine dehydrogenase): SRO_6112; dihydrolipoyl dehydrogenase: SRO_1726, SRO_5281; glycine cleavage system T protein (aminomethyltransferase): SRO_2365; glycine cleavage system H protein: SRO_6127.

[Reaction sequence 5]
1. L-Serine + L-Homocysteine => L-Cystathionine. L-Serine + L-Homocysteine <=> L-Cystathionine + H2O (R01290, EC 4.2.1.22). Catalysed by cystathionine beta-synthase: SRO_4395.
2. L-Cystathionine <=> L-Cysteine. L-Cystathionine + H2O <=> L-Cysteine + Ammonia + 2-Oxobutanoate (R01001, EC 4.4.1.1). Catalysed by cystathionine gamma-lyase: SRO_3719.

[Further reactions]
- Glycine <=> L-Serine. 5,10-Methylenetetrahydrofolate + Glycine + H2O <=> Tetrahydrofolate + L-Serine (R00945, EC 2.1.2.1). Catalysed by glycine hydroxymethyltransferase: SRO_2367, SRO_2473, SRO_2913.
- L-Serine => Pyruvate. L-Serine <=> Pyruvate + Ammonia (R00220, EC 4.3.1.17, 4.3.1.19). Catalysed by L-serine dehydratase: SRO_2368; threonine dehydratase: SRO_2807, SRO_6707.
- Betaine aldehyde => Betaine. Betaine aldehyde + NAD+ + H2O <=> Betaine + NADH + 2 H+ (R02565, EC 1.2.1.8). Catalysed by betaine-aldehyde dehydrogenase: SRO_2172, SRO_2190, SRO_2925.
- Betaine aldehyde => Betaine. Betaine aldehyde + NADP+ + H2O <=> Betaine + NADPH + 2 H+ (R02566, EC 1.2.1.8). Catalysed by betaine-aldehyde dehydrogenase: SRO_2172, SRO_2190, SRO_2925.
- L-2,4-Diaminobutanoate => 1,3-Diaminopropane. L-2,4-Diaminobutanoate <=> 1,3-Diaminopropane + CO2 (R07650, EC 4.1.1.86). Catalysed by L-2,4-diaminobutyrate decarboxylase: SRO_4687, SRO_5463.
- Ectoine => 5-Hydroxyectoine. Ectoine + 2-Oxoglutarate + Oxygen <=> 5-Hydroxyectoine + Succinate + CO2 (R08050, EC 1.14.11.55). Catalysed by ectoine hydroxylase: SRO_5592.
- L-Threonine <=> Glycine. L-Threonine <=> Glycine + Acetaldehyde (R00751, EC 4.1.2.48). Catalysed by threonine aldolase: SRO_6461.
- Glycine => Glyoxylate. Glycine + H2O + Oxygen <=> Glyoxylate + Ammonia + Hydrogen peroxide (R00366, EC 1.4.3.3). Catalysed by D-amino-acid oxidase: SRO_1225.
- Glycine <=> L-2-Amino-3-oxobutanoic acid. Acetyl-CoA + Glycine <=> CoA + L-2-Amino-3-oxobutanoic acid (R00371, EC 2.3.1.29). Catalysed by glycine C-acetyltransferase: SRO_1167.
- Glycine <=> L-Allothreonine. L-Allothreonine <=> Glycine + Acetaldehyde (R06171, EC 4.1.2.48). Catalysed by threonine aldolase: SRO_6461.
- L-Threonine => 2-Oxobutanoate. L-Threonine <=> 2-Oxobutanoate + Ammonia (R00996, EC 4.3.1.19). Catalysed by threonine dehydratase: SRO_2807, SRO_6707.
- L-Threonine => L-2-Amino-3-oxobutanoic acid. L-Threonine + NAD+ <=> L-2-Amino-3-oxobutanoic acid + NADH + H+ (R01465, EC 1.1.1.103). Catalysed by threonine 3-dehydrogenase: SRO_1168.
- L-Serine => L-Cysteine. L-Serine + Hydrogen sulfide <=> L-Cysteine + H2O (R00891, EC 4.2.1.22). Catalysed by cystathionine beta-synthase: SRO_4395.
- L-Serine => Phosphatidylserine. CDP-diacylglycerol + L-Serine <=> CMP + Phosphatidylserine (R01800, EC 2.7.8.8). Catalysed by CDP-diacylglycerol---serine O-phosphatidyltransferase: SRO_1432.
- L-Serine => L-Tryptophan. L-Serine + Indoleglycerol phosphate <=> L-Tryptophan + D-Glyceraldehyde 3-phosphate + H2O (R02722, EC 4.2.1.20). Catalysed by tryptophan synthase alpha chain: SRO_5430; tryptophan synthase beta chain: SRO_5429; tryptophan synthase beta chain: SRO_6330.
- D-Glycerate => 2-Phospho-D-glycerate. D-Glycerate + ATP <=> 2-Phospho-D-glycerate + ADP (R08572, EC 2.7.1.165). Catalysed by glycerate 2-kinase: SRO_1433.
- 2-Phospho-D-glycerate <=> 3-Phospho-D-glycerate (R01518, EC 5.4.2.11). Catalysed by 2,3-bisphosphoglycerate-dependent phosphoglycerate mutase: SRO_4009.

This pathway is Glycine, serine and threonine metabolism - Streptomyces rochei.
KEGG pathway srj00260
Class: Metabolism > Amino acid metabolism

[Modules complete in this genome]
- Serine biosynthesis, glycerate-3P => serine (M00020)
- Ectoine biosynthesis, aspartate => ectoine (M00033)
- Cysteine biosynthesis, homocysteine + serine => cysteine (M00338)
- Threonine biosynthesis, aspartate => homoserine => threonine (M00018)
- Glycine cleavage system (M00621)
